RNA polymerase in Candidatus Hydrogenosomobacter endosymbioticus

Genome GCF_021654655.1 (Alphaproteobacteria); 5 of 16 orthologous groups present.

- RpoA, DNA-directed RNA polymerase, alpha subunit/40 kD subunit (COG0202): HYD_RS01910 (WP_236864413.1, 350 aa)
- RpoB, DNA-directed RNA polymerase, beta subunit/140 kD subunit (COG0085): HYD_RS03580 (WP_236864986.1, 1385 aa)
- RpoC, DNA-directed RNA polymerase, beta' subunit/160 kD subunit (COG0086): HYD_RS03585 (WP_236864987.1, 1397 aa)
- RpoD, DNA-directed RNA polymerase, sigma subunit (sigma70/sigma32) (COG0568): HYD_RS00815 (WP_236865369.1, 675 aa)
- RpoZ, DNA-directed RNA polymerase, subunit K/omega (COG1758): HYD_RS03600 (WP_236864991.1, 80 aa)
Not found in this genome: RpoE (COG1595), RpoE (COG3343), RpoEps (COG5503), RpoF (COG1460), RpoN (COG1508), FliA (COG1191), RPB5 (COG2012), RPB7 (COG1095), RPB9 (COG1594), RPB11 (COG1761), RPC10 (COG1996)
